Riboflavin metabolism - Corynebacterium tuberculostearicum
KEGG pathway ctub00740
Organism: Corynebacterium tuberculostearicum (Prokaryotes > Bacteria > Actinomycetota > Corynebacterium)
Genes are placed on KEGG's reference pathway by orthology. The organism may not use every step.
Class: Metabolism > Metabolism of cofactors and vitamins

[Riboflavin biosynthesis, plants and bacteria, GTP => riboflavin/FMN/FAD (module M00125, partly present)]
(1) GTP => 2,5-Diamino-6-(5-phospho-D-ribosylamino)pyrimidin-4(3H)-one. GTP + 4 H2O <=> Formate + 2,5-Diamino-6-(5-phospho-D-ribosylamino)pyrimidin-4(3H)-one + 2 Orthophosphate (R00425, EC 3.5.4.25). Catalysed by 3,4-dihydroxy 2-butanone 4-phosphate synthase / GTP cyclohydrolase II: I6I74_11430.
(2) 2,5-Diamino-6-(5-phospho-D-ribosylamino)pyrimidin-4(3H)-one => 5-Amino-6-(5'-phosphoribosylamino)uracil. 2,5-Diamino-6-(5-phospho-D-ribosylamino)pyrimidin-4(3H)-one + H2O <=> 5-Amino-6-(5'-phosphoribosylamino)uracil + Ammonia (R03459, EC 3.5.4.26). Catalysed by diaminohydroxyphosphoribosylaminopyrimidine deaminase / 5-amino-6-(5-phosphoribosylamino)uracil reductase: ribD (I6I74_11440).
(3) 5-Amino-6-(5'-phosphoribosylamino)uracil => 5-Amino-6-(5'-phospho-D-ribitylamino)uracil. 5-Amino-6-(5'-phospho-D-ribitylamino)uracil + NADP+ <=> 5-Amino-6-(5'-phosphoribosylamino)uracil + NADPH + H+ (R03458, EC 1.1.1.193). Catalysed by diaminohydroxyphosphoribosylaminopyrimidine deaminase / 5-amino-6-(5-phosphoribosylamino)uracil reductase: ribD.
(4) 5-Amino-6-(5'-phospho-D-ribitylamino)uracil => 5-Amino-6-(1-D-ribitylamino)uracil. Reaction R07280. No gene is listed for this step.
(5) New starting compound: D-Ribulose 5-phosphate => L-3,4-Dihydroxybutan-2-one 4-phosphate. D-Ribulose 5-phosphate <=> L-3,4-Dihydroxybutan-2-one 4-phosphate + Formate (R07281, EC 4.1.99.12). Catalysed by 3,4-dihydroxy 2-butanone 4-phosphate synthase / GTP cyclohydrolase II: I6I74_11430.
(6) 5-Amino-6-(1-D-ribitylamino)uracil + L-3,4-Dihydroxybutan-2-one 4-phosphate => 6,7-Dimethyl-8-(D-ribityl)lumazine. 5-Amino-6-(1-D-ribitylamino)uracil + L-3,4-Dihydroxybutan-2-one 4-phosphate <=> 6,7-Dimethyl-8-(D-ribityl)lumazine + 2 H2O + Orthophosphate (R04457, EC 2.5.1.78). Catalysed by 6,7-dimethyl-8-ribityllumazine synthase: I6I74_11425.
(7) 6,7-Dimethyl-8-(D-ribityl)lumazine => Riboflavin. 2 6,7-Dimethyl-8-(D-ribityl)lumazine <=> Riboflavin + 5-Amino-6-(1-D-ribitylamino)uracil (R00066, EC 2.5.1.9). Catalysed by riboflavin synthase: I6I74_11435.
(8) Riboflavin => FMN. ATP + Riboflavin <=> ADP + FMN (R00549, EC 2.7.1.26). Catalysed by riboflavin kinase / FMN adenylyltransferase: I6I74_00620.
(9) FMN => FAD. ATP + FMN <=> Diphosphate + FAD (R00161, EC 2.7.7.2). Catalysed by riboflavin kinase / FMN adenylyltransferase: I6I74_00620.

[Further reactions]
  FMN => Reduced FMN. Reduced FMN + NADP+ <=> FMN + NADPH + H+ (R05706, EC 1.5.1.38). Catalysed by FMN reductase: I6I74_00035.
  Prenol => Dimethylallyl phosphate. Prenol + ATP <=> Dimethylallyl phosphate + ADP (R12897, EC 2.7.1.-). Catalysed by hydroxyethylthiazole kinase: thiM (I6I74_10990).
